FMN biosynthesis in Priestia aryabhattai

Class: Cofactor biosynthesis. Proteins placed by automatic annotation (unreviewed entries).

Sub-pathway: FMN from riboflavin (ATP route)
Step 1 of 1: riboflavin kinase (EC 2.7.1.26); FAD synthase (EC 2.7.7.2). Genes: HNP21_003874 (A0A7W3ND36)
  riboflavin + ATP = FMN + ADP + H(+) [RHEA:14357]
  FMN + ATP + H(+) = FAD + diphosphate [RHEA:17237]
